Vitamins and Cofactor Biosynthesis in Nitratireductor soli ZZ 1
Subsystem of EMBL GEMs Nitratireductor soli ZZ 1, a genome-scale metabolic model of Nitratireductor soli ZZ 1. It holds 8 reactions and 6 genes.
The model file names no subsystems; reactions are grouped by the subsystem or pathway that their identifiers have in BiGG, VMH, KEGG or MetaCyc, so a group may be only a fragment of its pathway.

1. Acyl Carrier Protein Synthase, EC 3.6.1.-
   CoA + H2O => 2 H+ + Pantetheine 4'-phosphate + Adenosine 3',5'-bisphosphate  (cytosol)
   Genes: WP_048648386.1

2. Hydroxymethylpyrimidine kinase (CTP)
   4-Amino-5-hydroxymethyl-2-methylpyrimidine + CTP => 4-Amino-2-methyl-5-phosphomethylpyrimidine + CDP + H+  (cytosol)
   Genes: WP_048645812.1

3. Hydroxymethylpyrimidine kinase (UTP)
   4-Amino-5-hydroxymethyl-2-methylpyrimidine + UTP => 4-Amino-2-methyl-5-phosphomethylpyrimidine + H+ + UDP  (cytosol)
   Genes: WP_048645812.1

4. Hydroxymethylpyrimidine kinase (GTP)
   4-Amino-5-hydroxymethyl-2-methylpyrimidine + GTP => 4-Amino-2-methyl-5-phosphomethylpyrimidine + GDP + H+  (cytosol)
   Genes: WP_048645812.1

5. 5,10-methylenetetrahydrofolate reductase (FADH2), EC 1.7.99.5
   FADH2 + H+ + 5,10-Methylenetetrahydrofolate => 5-Methyltetrahydrofolate + FAD  (cytosol)
   Genes: WP_048646512.1

6. Phosphopantothenate-cysteine ligase, EC 6.3.2.5
   D-4'-Phosphopantothenate + CTP + L-Cysteine => N-((R)-4-Phosphopantothenoyl)-L-cysteine + CDP + H+ + Phosphate  (cytosol)
   Genes: WP_048649260.1

7. Oxygen Independent coproporphyrinogen-III oxidase
   2 S-Adenosyl-L-methionine + Coproporphyrinogen III + 2 NADPH + 2 Ferredoxin (oxidized form 4:2) => 2 CO2 + 2 5'-Deoxyadenosine + 2 H+ + 2 L-Methionine + 2 NADP+ + Protoporphyrinogen IX + 2 Ferredoxin (reduced form 4:2)  (cytosol)
   Genes: WP_048645460.1

8. 2C-methyl-D-erythritol 2,4 cyclodiphosphate dehydratase
   2-C-methyl-D-erythritol 2,4-cyclodiphosphate + H+ + Ferredoxin (reduced form 4:2) => 1-hydroxy-2-methyl-2-(E)-butenyl 4-diphosphate + H2O + Ferredoxin (oxidized form 4:2)  (cytosol)
   Genes: WP_048645191.1

Genes: WP_048648386.1, WP_048645460.1, WP_048645812.1, WP_048645191.1, WP_048646512.1, WP_048649260.1